methylerythritol phosphate pathway I

Organism: Zea mays B73
Source: MaizeGDB_E2P2_B73 E2P2 pathway table (computationally predicted pathway/genome database)
The source copy stores no step order; order and directions below are inferred from shared metabolites.

Identifier: NONMEVIPP-PWY
Synonyms: nonmevalonate isopentenyl diphosphate biosynthesis; methylerythritol phosphate degradation; MEP degradation; deoxyxylulose phosphate pathway; DOXP pathway; Rohmer pathway; isopentenyl diphosphate biosynthesis -- mevalonate-independent; nonmevalonate isoprenoid pathway; MEP pathway
Pathway class: Methylerythritol Phosphate Pathways
Linked pathways: 3-methylbut-3-en-1-yl diphosphate -> geranyl diphosphate biosynthesis -> Polyprenyl Biosynthesis; prenyl diphosphate -> geranyl diphosphate biosynthesis; D-glyceraldehyde 3-phosphate -> Glycolysis; pyruvate -> Glycolysis
Evidence in the reference record: experimental

Summary (from the reference record of this pathway):
General Information: The biosynthesis of isopentenyl diphosphate (IPP) occurs via two distinct routes: the mevalonate pathway I (MVA pathway) and the methylerythritol phosphate pathway I (MEP pathway, this pathway). In the former, IPP is synthesized from the condensation of three acetyl-CoA molecules; in contrast, in the MEP pathway IPP is synthesized via the condensation of pyruvate and D-glyceraldehyde 3-phosphate. For many years, the MVA pathway was considered to be the sole source of IPP in all living organisms, however, several inconsistencies led to the discovery of the MEP pathway in bacteria and plants. In plants the MVA pathway is located in the cytosol whilst the MEP pathway is found in plastids. In addition to the plastids of plants, the MEP pathway is present in many bacteria. However, it is not present in mammals.

Steps:
1. H+ + pyruvate + D-glyceraldehyde 3-phosphate => 1-deoxy-D-xylulose 5-phosphate + CO2 (EC 2.2.1.7; DXS-RXN)
   enzyme: 1-deoxy-D-xylulose-5-phosphate synthase, encoded by Zm00001eb287860, Zm00001eb302370, Zm00001eb377300
2. 1-deoxy-D-xylulose 5-phosphate + NADPH + H+ => 2-C-methyl-D-erythritol 4-phosphate + NADP+ (EC 1.1.1.267; DXPREDISOM-RXN)
   enzyme: 1-deoxy-D-xylulose-5-phosphate reductoisomerase, encoded by Zm00001eb126690, Zm00001eb302370, Zm00001eb334370, Zm00001eb334380
3. H+ + 2-C-methyl-D-erythritol 4-phosphate + CTP => 4-(cytidine 5'-diphospho)-2-C-methyl-D-erythritol + diphosphate (EC 2.7.7.60; 2.7.7.60-RXN)
   enzyme: 2-C-methyl-D-erythritol 4-phosphate cytidylyltransferase, encoded by Zm00001eb145390, Zm00001eb365960
4. 4-(cytidine 5'-diphospho)-2-C-methyl-D-erythritol + ATP => H+ + 2-phospho-4-(cytidine 5'-diphospho)-2-C-methyl-D-erythritol + ADP (EC 2.7.1.148; 2.7.1.148-RXN)
   enzyme: 4-(cytidine 5'-diphospho)-2-C-methyl-D-erythritol kinase, encoded by Zm00001eb150630
5. 2-phospho-4-(cytidine 5'-diphospho)-2-C-methyl-D-erythritol => 2-C-methyl-D-erythritol-2,4-cyclodiphosphate + CMP (EC 4.6.1.12; RXN0-302)
   enzyme: 2-C-methyl-D-erythritol 2,4-cyclodiphosphate synthase, encoded by Zm00001eb187250, Zm00001eb250670
6. (E)-4-hydroxy-3-methylbut-2-en-1-yl diphosphate + 2 reduced ferredoxin [iron-sulfur] cluster + 2 H+ => prenyl diphosphate + 2 oxidized ferredoxin [iron-sulfur] cluster + H2O (EC 1.17.7.4; RXN0-884)
   enzyme: 4-hydroxy-3-methylbut-2-enyl diphosphate reductase, encoded by Zm00001eb056240
7. prenyl diphosphate <=> 3-methylbut-3-en-1-yl diphosphate (EC 5.3.3.2; IPPISOM-RXN)
   enzyme: isopentenyl-diphosphate Delta-isomerase, encoded by Zm00001eb192570, Zm00001eb288110, Zm00001eb323510, Zm00001eb349410

Genes (16): Zm00001eb287860, Zm00001eb302370, Zm00001eb377300, Zm00001eb126690, Zm00001eb334370, Zm00001eb334380, Zm00001eb145390, Zm00001eb365960, Zm00001eb150630, Zm00001eb187250, Zm00001eb250670, lw1, Zm00001eb192570, Zm00001eb288110, Zm00001eb323510, Zm00001eb349410
